# Alanine, aspartate and glutamate metabolism - Campylobacter hepaticus
KEGG pathway chw00250
Organism: Campylobacter hepaticus (Prokaryotes > Bacteria > Campylobacterota > Campylobacter)
Derived from the reference map by orthology, which does not show that the pathway is active here.
Only part of this genome's gene assignments is listed here.
Class: Metabolism > Amino acid metabolism

[Reactions]
- L-Glutamate <=> Ammonia + 2-Oxoglutarate. L-Glutamate + NADP+ + H2O <=> 2-Oxoglutarate + Ammonia + NADPH + H+ (R00248, EC 1.4.1.13). Catalysed by glutamate synthase (NADPH) small chain: A2J15_005910.
- L-Glutamine + 2-Oxoglutarate => L-Glutamate. 2 L-Glutamate + NADP+ <=> L-Glutamine + 2-Oxoglutarate + NADPH + H+ (R00114, EC 1.4.1.13). Catalysed by glutamate synthase (NADPH) small chain: A2J15_005910.
- L-Glutamate => L-Glutamine. ATP + L-Glutamate + Ammonia <=> ADP + Orthophosphate + L-Glutamine (R00253, EC 6.3.1.2). Catalysed by glutamine synthetase: glnA (A2J15_003195).
- L-Glutamine => Ammonia + L-Glutamate. L-Glutamine + H2O <=> L-Glutamate + Ammonia (R00256, EC 3.5.1.2, 6.3.5.5). Catalysed by carbamoyl-phosphate synthase small subunit: carA (A2J15_003930); phosphoribosylformylglycinamidine synthase subunit PurQ / glutaminase: purQ (A2J15_004510).
- L-Glutamine => Carbamoyl phosphate. 2 ATP + L-Glutamine + HCO3- + H2O <=> 2 ADP + Orthophosphate + L-Glutamate + Carbamoyl phosphate (R00575, EC 6.3.5.5). Catalysed by carbamoyl-phosphate synthase small subunit: carA.
- L-Glutamine => D-Glucosamine 6-phosphate. L-Glutamine + D-Fructose 6-phosphate <=> L-Glutamate + D-Glucosamine 6-phosphate (R00768, EC 2.6.1.16). Catalysed by glutamine---fructose-6-phosphate transaminase (isomerizing): glmS (A2J15_004610).
- Pyruvate => L-Alanine. L-Alanine + NAD+ + H2O <=> Pyruvate + Ammonia + NADH + H+ (R00396, EC 1.4.1.1). Catalysed by alanine dehydrogenase: ald (A2J15_003550).
- L-Aspartate <=> Oxaloacetate. L-Aspartate + 2-Oxoglutarate <=> Oxaloacetate + L-Glutamate (R00355, EC 2.6.1.1). Catalysed by aspartate aminotransferase: A2J15_002925.
- L-Aspartate => Fumarate. L-Aspartate <=> Fumarate + Ammonia (R00490, EC 4.3.1.1). Catalysed by aspartate ammonia-lyase: aspA (A2J15_005650).
- N6-(1,2-Dicarboxyethyl)-AMP => Fumarate. N6-(1,2-Dicarboxyethyl)-AMP <=> Fumarate + AMP (R01083, EC 4.3.2.2). Catalysed by adenylosuccinate lyase: A2J15_005870.
- N-(L-Arginino)succinate => Fumarate. N-(L-Arginino)succinate <=> Fumarate + L-Arginine (R01086, EC 4.3.2.1). Catalysed by argininosuccinate lyase: argH (A2J15_002235).
